Purine nucleoside salvage in Dethiosulfatarculus sandiegensis

Class: Purine metabolism. Proteins placed by automatic annotation (unreviewed entries).

Other members. Genes: X474_00490 (A0A0D2K2F1)
